# Protein biosynthesis > organelle machinery > mitochondrial ribosome biogenesis > small ribosomal subunit proteome > component mS87

Organism: Lotus japonicus
Source: MapMan bin assignment (MapMan store resource 543)

Genes assigned to this bin (1):
- lotjagi6g1v0189900

Identifier: 17.6.1.3.36
Parent bin: Protein biosynthesis > organelle machinery > mitochondrial ribosome biogenesis > small ribosomal subunit proteome
